A KEGG organism pathway
Organism: Iodobacter ciconiae (Prokaryotes > Bacteria > Betaproteobacteria > Iodobacter)
Derived from the reference map by orthology, which does not show that the pathway is active here.

Interactions and regulation (reference wiring, genes placed by orthology)
  Magnesium sulfate is linked to EJO50_00935 [evgS] (relation type not given).
  Nicotinate is linked to EJO50_00935 [evgS] (relation type not given).

Genes
  EJO50_07595: fimbrial biogenesis outer membrane usher protein [K07347]
  EJO50_00935: transporter substrate-binding domain-containing protein [K07679; EC 2.7.13.3]
  EJO50_00625: HlyD family type I secretion periplasmic adaptor subunit [K11003]
  EJO50_06305: HlyD family type I secretion periplasmic adaptor subunit [K11003]
  EJO50_06320: type I secretion system permease/ATPase [K11004]
  EJO50_11075: channel protein TolC [K12340]
  EJO50_15900: hypothetical protein [K12340]

The pathway described above: Pertussis - Iodobacter ciconiae
KEGG pathway iod05133
Class: Human Diseases > Infectious disease: bacterial
